Organism: Punica granatum
Source: MapMan bin assignment (PLAZA 5.0)

Genes assigned to this bin (1):
- PGR042G0230

MapMan bin: Nucleotide metabolism > purines > catabolism > NSH1-NSH2 nucleoside hydrolase heterodimer > component NSH2
Identifier: 6.1.5.3.2
Parent bin: Nucleotide metabolism > purines > catabolism > NSH1-NSH2 nucleoside hydrolase heterodimer
